A KEGG organism pathway
Organism: Bucephala clangula (common goldeneye) (Eukaryotes > Animals > Birds > Anseriformes)
Derived from the reference map by orthology, which does not show that the pathway is active here.
Only part of this genome's gene assignments is listed here.

## Genes
- SKP1 (308449469): S-phase kinase-associated protein 1 [K03094]
- CSNK2B (308446132): casein kinase II subunit beta [K03115]
- MAX (308445245): Max protein [K04453]
- EP300 (308441923): E1A/CREB-binding protein [K04498; EC 2.3.1.48]
- CREBBP (308449666): E1A/CREB-binding protein [K04498; EC 2.3.1.48]
- TFDP1 (308452697): transcription factor Dp-1 [K04683]
- HDAC1 (308452402): histone deacetylase 1/2 [K06067; EC 3.5.1.98]
- HDAC2 (308457187): histone deacetylase 1/2 [K06067; EC 3.5.1.98]
- UBE2D3 (308443247): ubiquitin-conjugating enzyme E2 D [K06689; EC 2.3.2.23]
- UBE2D1 (308446273): ubiquitin-conjugating enzyme E2 D [K06689; EC 2.3.2.23]
- UBE2D2 (308449449): ubiquitin-conjugating enzyme E2 D [K06689; EC 2.3.2.23]
- RNF2 (308446581): E3 ubiquitin-protein ligase RNF1/2 [K10695; EC 2.3.2.27]
- CBX7 (308442325): chromobox protein 7 [K11454]
- CBX8 (308450767): chromobox protein 8 [K11455]
- PCGF6 (308445985): polycomb group RING finger protein 6 [K11470]
- ASXL3 (308441169): additional sex combs-like protein [K11471]
- ASXL1 (308450277): additional sex combs-like protein [K11471]
- ASXL2 (308457105): additional sex combs-like protein [K11471]
- MTF2 (308446647): metal regulatory transcription factor 2 [K11485]
- PCGF5 (308446279): polycomb group RING finger protein 5 [K11489]
- USP7 (308449503): ubiquitin carboxyl-terminal hydrolase 7 [K11838; EC 3.4.19.12]
- TEX10 (308441016): pre-rRNA-processing protein IPI1 [K14827]
- AUTS2 (308451578): autism susceptibility gene 2 protein [K23214]

This pathway is Polycomb repressive complex - Bucephala clangula (common goldeneye).
KEGG pathway bcla03083
Class: Genetic Information Processing > Chromosome
